Peptidoglycan biosynthesis in Pseudidiomarina insulisalsae

Class: Cell wall biogenesis. Proteins placed by automatic annotation (unreviewed entries).

Member: D-alanine--D-alanine ligase (EC 6.3.2.4). Genes: ddl (CWI71_03355, A0A432YNF9)
  2 D-alanine + ATP = D-alanyl-D-alanine + ADP + phosphate + H(+) [RHEA:11224]
Member: UDP-N-acetylmuramate dehydrogenase (EC 1.3.1.98). Genes: murB (CWI71_06255, A0A432YHM5)
  UDP-N-acetyl-alpha-D-muramate + NADP(+) = UDP-N-acetyl-3-O-(1-carboxyvinyl)-alpha-D-glucosamine + NADPH + H(+) [RHEA:12248]
Member: UDP-N-acetylmuramoyl-L-alanine--D-glutamate ligase (EC 6.3.2.9). Genes: murD (CWI71_03335, A0A432YNT5)
  UDP-N-acetyl-alpha-D-muramoyl-L-alanine + D-glutamate + ATP = UDP-N-acetyl-alpha-D-muramoyl-L-alanyl-D-glutamate + ADP + phosphate + H(+) [RHEA:16429]
Member: UDP-N-acetylglucosamine 1-carboxyvinyltransferase (EC 2.5.1.7). Genes: murA (CWI71_03195, A0A432YN81)
  phosphoenolpyruvate + UDP-N-acetyl-alpha-D-glucosamine = UDP-N-acetyl-3-O-(1-carboxyvinyl)-alpha-D-glucosamine + phosphate [RHEA:18681]
Member: UDP-N-acetylmuramate--L-alanine ligase (EC 6.3.2.8). Genes: murC (CWI71_03350, A0A432YNG7)
  UDP-N-acetyl-alpha-D-muramate + L-alanine + ATP = UDP-N-acetyl-alpha-D-muramoyl-L-alanine + ADP + phosphate + H(+) [RHEA:23372]
Member: UDP-N-acetylmuramoyl-L-alanyl-D-glutamate--2,6-diaminopimelate ligase (EC 6.3.2.13). Genes: murE (CWI71_03320, A0A432YNJ7)
  UDP-N-acetyl-alpha-D-muramoyl-L-alanyl-D-glutamate + meso-2,6-diaminopimelate + ATP = UDP-N-acetyl-alpha-D-muramoyl-L-alanyl-gamma-D-glutamyl-meso-2,6-diaminopimelate + ADP + phosphate + H(+) [RHEA:23676]
Member: peptidoglycan glycosyltransferase (EC 2.4.99.28). Genes: mrcB (CWI71_11555, A0A432YA53), mrdB (CWI71_08450, A0A432YER7), ftsW (CWI71_03340, A0A432YNB5), CWI71_01300 (A0A432YR48)
  [GlcNAc-(1->4)-Mur2Ac(oyl-L-Ala-gamma-D-Glu-L-Lys-D-Ala-D-Ala)](n)-di-trans,octa-cis-undecaprenyl diphosphate + beta-D-GlcNAc-(1->4)-Mur2Ac(oyl-L-Ala-gamma-D-Glu-L-Lys-D-Ala-D-Ala)-di-trans,octa-cis-undecaprenyl diphosphate = [GlcNAc-(1->4)-Mur2Ac(oyl-L-Ala-gamma-D-Glu-L-Lys-D-Ala-D-Ala)](n+1)-di-trans,octa-cis-undecaprenyl diphosphate + di-trans,octa-cis-undecaprenyl diphosphate + H(+) [RHEA:23708]
Member: UDP-N-acetylmuramoyl-tripeptide--D-alanyl-D-alanine ligase (EC 6.3.2.10). Genes: murF (CWI71_03325, A0A432YNA3)
  D-alanyl-D-alanine + UDP-N-acetyl-alpha-D-muramoyl-L-alanyl-gamma-D-glutamyl-meso-2,6-diaminopimelate + ATP = UDP-N-acetyl-alpha-D-muramoyl-L-alanyl-gamma-D-glutamyl-meso-2,6-diaminopimeloyl-D-alanyl-D-alanine + ADP + phosphate + H(+) [RHEA:28374]
Member: phospho-N-acetylmuramoyl-pentapeptide-transferase (EC 2.7.8.13). Genes: mraY (CWI71_03330, A0A432YNF7)
  UDP-N-acetyl-alpha-D-muramoyl-L-alanyl-gamma-D-glutamyl-meso-2,6-diaminopimeloyl-D-alanyl-D-alanine + di-trans,octa-cis-undecaprenyl phosphate = di-trans,octa-cis-undecaprenyl diphospho-N-acetyl-alpha-D-muramoyl-L-alanyl-D-glutamyl-meso-2,6-diaminopimeloyl-D-alanyl-D-alanine + UMP [RHEA:28386]
Member: undecaprenyldiphospho-muramoylpentapeptide beta-N-acetylglucosaminyltransferase (EC 2.4.1.227). Genes: murG (CWI71_03345, A0A432YNH6)
  di-trans,octa-cis-undecaprenyl diphospho-N-acetyl-alpha-D-muramoyl-L-alanyl-D-glutamyl-meso-2,6-diaminopimeloyl-D-alanyl-D-alanine + UDP-N-acetyl-alpha-D-glucosamine = di-trans,octa-cis-undecaprenyl diphospho-[N-acetyl-alpha-D-glucosaminyl-(1->4)]-N-acetyl-alpha-D-muramoyl-L-alanyl-D-glutamyl-meso-2,6-diaminopimeloyl-D-alanyl-D-alanine + UDP + H(+) [RHEA:31227]
Other members. Genes: mrdA (CWI71_08455, A0A432YES7), CWI71_08435 (A0A432YEV9), mviN (CWI71_05595, A0A432YLJ9), ftsI (CWI71_03315, A0A432YNA7)
